Propanoate metabolism in Henningerozyma blattae
Subsystem of ecModel_batch_improved (Yeast-Species-GEMs, ec_Tetrapisispora_blattae_GEM), a genome-scale metabolic model of Henningerozyma blattae. It holds 34 reactions and 25 genes.

1. L-lactaldehyde:NADP+ 1-oxidoreductase, EC 1.1.1.-, 1.1.1.21, 1.1.1.265, 1.1.1.283
   H+ + methylglyoxal + NADPH => (S)-lactaldehyde + NADP(+)  (cytoplasm)
   Genes: I2H194_TETBL or I2GWY1_TETBL or I2GUR2_TETBL or I2H0E3_TETBL or I2H2I1_TETBL or I2GV06_TETBL or I2H5R2_TETBL

2. acetyl-CoA synthetase (arm)
   acetate + ATP + CoA => pmet_r_0112  (cytoplasm)
   Genes: I2H7P1_TETBL or I2H431_TETBL

3. acetyl-CoA synthetase (No1)
   pmet_r_0112 + 4.1708e-06 prot_I2H7P1 => acetyl-CoA + AMP + diphosphate  (cytoplasm)
   Genes: I2H7P1_TETBL

4. acetyl-CoA C-acetyltransferase, EC 2.3.1.9
   2 acetyl-CoA => acetoacetyl-CoA + CoA  (cytoplasm)
   Genes: I2GV12_TETBL

5. acetyl-CoA C-acetyltransferase (reversible), EC 2.3.1.9
   acetoacetyl-CoA + CoA => 2 acetyl-CoA  (cytoplasm)
   Genes: I2GV12_TETBL

6. acetyl-CoA carboxylase, reaction, EC 6.3.4.14
   acetyl-CoA + ATP + bicarbonate => ADP + H+ + malonyl-CoA + phosphate  (cytoplasm)
   Genes: I2H5V8_TETBL and I2H6X2_TETBL

7. acetyl-CoA synthetase (No2)
   pmet_r_0112 + 4.1708e-06 prot_I2H431 => acetyl-CoA + AMP + diphosphate  (cytoplasm)
   Genes: I2H431_TETBL

8. acetyl-CoA synthetase (arm)
   acetate + ATP + CoA => pmet_r_0113  (mitochondrion)
   Genes: I2H7P1_TETBL or I2H431_TETBL

9. acetyl-CoA synthetase (No1)
   4.1708e-06 prot_I2H7P1 [cytoplasm] + pmet_r_0113 [mitochondrion] => acetyl-CoA [mitochondrion] + AMP [mitochondrion] + diphosphate [mitochondrion]
   Genes: I2H7P1_TETBL

10. acetyl-CoA C-acetyltransferase, EC 2.3.1.9
   2 acetyl-CoA => acetoacetyl-CoA + CoA  (mitochondrion)
   Genes: I2GV12_TETBL

11. acetyl-CoA C-acetyltransferase (reversible), EC 2.3.1.9
   acetoacetyl-CoA + CoA => 2 acetyl-CoA  (mitochondrion)
   Genes: I2GV12_TETBL

12. acetyl-Coa carboxylase, EC 6.3.4.14, 6.4.1.2
   acetyl-CoA + ATP + bicarbonate => ADP + H+ + malonyl-CoA + phosphate  (mitochondrion)
   Genes: I2H6X2_TETBL

13. acetyl-CoA synthetase (No2)
   4.1708e-06 prot_I2H431 [cytoplasm] + pmet_r_0113 [mitochondrion] => acetyl-CoA [mitochondrion] + AMP [mitochondrion] + diphosphate [mitochondrion]
   Genes: I2H431_TETBL

14. acetyl-CoA synthetase nuclear (arm)
   acetate + ATP + CoA => pmet_r_0114  (nucleus)
   Genes: I2H7P1_TETBL or I2H431_TETBL

15. acetyl-CoA synthetase nuclear (No1)
   4.1708e-06 prot_I2H7P1 [cytoplasm] + pmet_r_0114 [nucleus] => acetyl-CoA [nucleus] + AMP [nucleus] + diphosphate [nucleus]
   Genes: I2H7P1_TETBL

16. acetyl-CoA synthetase nuclear (No2)
   4.1708e-06 prot_I2H431 [cytoplasm] + pmet_r_0114 [nucleus] => acetyl-CoA [nucleus] + AMP [nucleus] + diphosphate [nucleus]
   Genes: I2H431_TETBL

17. glycine cleavage system (No1)
   L-glycine [mitochondrion] + NAD [mitochondrion] + THF [mitochondrion] + 3.0899e-07 prot_I2H308 [cytoplasm] + 3.0899e-07 prot_I2H426 [cytoplasm] + 3.0899e-07 prot_I2H6V4 [cytoplasm] + 3.0899e-07 prot_I2H784 [cytoplasm] => 5,10-methylenetetrahydrofolate [mitochondrion] + ammonium [mitochondrion] + CO2 [mitochondrion] + NADH [mitochondrion]
   Genes: I2H426_TETBL and I2H784_TETBL and I2H308_TETBL and I2H6V4_TETBL

18. pyruvate dehydrogenase (No1)
   CoA [mitochondrion] + NAD [mitochondrion] + pyruvate [mitochondrion] + 3.9739e-06 prot_I2H308 [cytoplasm] + 3.9739e-06 prot_I2GXC8 [cytoplasm] + 3.9739e-06 prot_I2GZN5 [cytoplasm] + 3.9739e-06 prot_I2H6C2 [cytoplasm] + 3.9739e-06 prot_I2H752 [cytoplasm] => acetyl-CoA [mitochondrion] + CO2 [mitochondrion] + NADH [mitochondrion]
   Genes: I2GXC8_TETBL and I2H6C2_TETBL and I2H308_TETBL and I2GZN5_TETBL and I2H752_TETBL

19. tetrahydrofolate aminomethyltransferase (No1)
   5,10-methenyl-THF [mitochondrion] + H2O [mitochondrion] + 3.0899e-07 prot_I2H308 [cytoplasm] + 3.0899e-07 prot_I2H426 [cytoplasm] + 3.0899e-07 prot_I2H6V4 [cytoplasm] + 3.0899e-07 prot_I2H784 [cytoplasm] => 5-formyltetrahydrofolic acid [mitochondrion] + H+ [mitochondrion]
   Genes: I2H426_TETBL and I2H784_TETBL and I2H308_TETBL and I2H6V4_TETBL

20. aconitase, EC 4.2.1.79
   2-methylcitrate => (2S,3R)-3-hydroxybutane-1,2,3-tricarboxylic acid  (mitochondrion)
   Genes: I2H1R8_TETBL

21. aconitase (reversible), EC 4.2.1.79
   (2S,3R)-3-hydroxybutane-1,2,3-tricarboxylic acid => 2-methylcitrate  (mitochondrion)
   Genes: I2H1R8_TETBL

22. glycine-cleavage complex (lipoamide) (No1)
   H+ [mitochondrion] + L-glycine [mitochondrion] + lipoamide [mitochondrion] + 4.2801e-07 prot_I2H308 [cytoplasm] + 4.2801e-07 prot_I2H426 [cytoplasm] + 4.2801e-07 prot_I2H6V4 [cytoplasm] + 4.2801e-07 prot_I2H784 [cytoplasm] => CO2 [mitochondrion] + S(8)-aminomethyldihydrolipoamide [mitochondrion]
   Genes: I2H426_TETBL and I2H784_TETBL and I2H308_TETBL and I2H6V4_TETBL

23. glycine-cleavage system (lipoamide) (No1)
   S(8)-aminomethyldihydrolipoamide [mitochondrion] + THF [mitochondrion] + 3.0899e-07 prot_I2H308 [cytoplasm] + 3.0899e-07 prot_I2H426 [cytoplasm] + 3.0899e-07 prot_I2H6V4 [cytoplasm] + 3.0899e-07 prot_I2H784 [cytoplasm] => 5,10-methylenetetrahydrofolate [mitochondrion] + ammonium [mitochondrion] + dihydrolipoamide [mitochondrion]
   Genes: I2H426_TETBL and I2H784_TETBL and I2H308_TETBL and I2H6V4_TETBL

24. glycine-cleavage complex (lipoamide) (arm)
   dihydrolipoamide + NAD => pmet_r_0505  (mitochondrion)
   Genes: (I2H426_TETBL and I2H784_TETBL and I2H308_TETBL and I2H6V4_TETBL) or (I2H7R0_TETBL and I2H308_TETBL and I2H4X9_TETBL)

25. glycine-cleavage complex (lipoamide) (No1)
   3.0899e-07 prot_I2H308 [cytoplasm] + 3.0899e-07 prot_I2H426 [cytoplasm] + 3.0899e-07 prot_I2H6V4 [cytoplasm] + 3.0899e-07 prot_I2H784 [cytoplasm] + pmet_r_0505 [mitochondrion] => H+ [mitochondrion] + lipoamide [mitochondrion] + NADH [mitochondrion]
   Genes: I2H426_TETBL and I2H784_TETBL and I2H308_TETBL and I2H6V4_TETBL

26. oxoglutarate dehydrogenase (lipoamide) (No1)
   2-oxoglutarate [mitochondrion] + H+ [mitochondrion] + lipoamide [mitochondrion] + 4.2801e-07 prot_I2H308 [cytoplasm] + 4.2801e-07 prot_I2H4X9 [cytoplasm] + 4.2801e-07 prot_I2H7R0 [cytoplasm] => CO2 [mitochondrion] + S(8)-succinyldihydrolipoamide [mitochondrion]
   Genes: I2H7R0_TETBL and I2H308_TETBL and I2H4X9_TETBL

27. oxoglutarate dehydrogenase (dihydrolipoamide S-succinyltransferase) (No1)
   CoA [mitochondrion] + S(8)-succinyldihydrolipoamide [mitochondrion] + 3.0899e-07 prot_I2H308 [cytoplasm] + 3.0899e-07 prot_I2H4X9 [cytoplasm] + 3.0899e-07 prot_I2H7R0 [cytoplasm] => dihydrolipoamide [mitochondrion] + succinyl-CoA [mitochondrion]
   Genes: I2H7R0_TETBL and I2H308_TETBL and I2H4X9_TETBL

28. succinate-CoA ligase (ADP-forming) (No1)
   ADP [mitochondrion] + phosphate [mitochondrion] + succinyl-CoA [mitochondrion] + 1.382e-06 prot_I2GY62 [cytoplasm] + 1.382e-06 prot_I2H247 [cytoplasm] => ATP [mitochondrion] + CoA [mitochondrion] + succinate [mitochondrion]
   Genes: I2H247_TETBL and I2GY62_TETBL

29. glycine-cleavage complex (lipoamide) (No2)
   3.0899e-07 prot_I2H308 [cytoplasm] + pmet_r_0505 [mitochondrion] + 3.0899e-07 prot_I2H4X9 [cytoplasm] + 3.0899e-07 prot_I2H7R0 [cytoplasm] => H+ [mitochondrion] + lipoamide [mitochondrion] + NADH [mitochondrion]
   Genes: I2H7R0_TETBL and I2H308_TETBL and I2H4X9_TETBL

30. glycine-cleavage complex (lipoylprotein) (No1)
   H+ [mitochondrion] + L-glycine [mitochondrion] + lipoylprotein [mitochondrion] + 3.0899e-07 prot_I2H308 [cytoplasm] + 3.0899e-07 prot_I2H426 [cytoplasm] + 3.0899e-07 prot_I2H6V4 [cytoplasm] + 3.0899e-07 prot_I2H784 [cytoplasm] => CO2 [mitochondrion] + S(8)-aminomethyldihydrolipoylprotein [mitochondrion]
   Genes: I2H426_TETBL and I2H784_TETBL and I2H308_TETBL and I2H6V4_TETBL

31. glycine-cleavage complex (lipoylprotein) (No1)
   S(8)-aminomethyldihydrolipoylprotein [mitochondrion] + THF [mitochondrion] + 3.0899e-07 prot_I2H308 [cytoplasm] + 3.0899e-07 prot_I2H426 [cytoplasm] + 3.0899e-07 prot_I2H6V4 [cytoplasm] + 3.0899e-07 prot_I2H784 [cytoplasm] => 5,10-methylenetetrahydrofolate [mitochondrion] + ammonium [mitochondrion] + dihydrolipoylprotein [mitochondrion]
   Genes: I2H426_TETBL and I2H784_TETBL and I2H308_TETBL and I2H6V4_TETBL

32. glycine-cleavage complex (lipoylprotein) (No1)
   dihydrolipoylprotein [mitochondrion] + NAD [mitochondrion] + 3.0899e-07 prot_I2H308 [cytoplasm] + 3.0899e-07 prot_I2H426 [cytoplasm] + 3.0899e-07 prot_I2H6V4 [cytoplasm] + 3.0899e-07 prot_I2H784 [cytoplasm] => H+ [mitochondrion] + lipoylprotein [mitochondrion] + NADH [mitochondrion]
   Genes: I2H426_TETBL and I2H784_TETBL and I2H308_TETBL and I2H6V4_TETBL

33. itaconate-CoA ligase (ADP-forming) (No1)
   ATP [mitochondrion] + CoA [mitochondrion] + itaconate [mitochondrion] + 4.7241e-06 prot_I2GY62 [cytoplasm] + 4.7241e-06 prot_I2H247 [cytoplasm] => ADP [mitochondrion] + itaconyl-CoA [mitochondrion] + phosphate [mitochondrion]
   Genes: I2H247_TETBL and I2GY62_TETBL

34. itaconate-CoA ligase (ADP-forming) (reversible) (No1)
   ADP [mitochondrion] + itaconyl-CoA [mitochondrion] + phosphate [mitochondrion] + 1.2626e-05 prot_I2GY62 [cytoplasm] + 1.2626e-05 prot_I2H247 [cytoplasm] => ATP [mitochondrion] + CoA [mitochondrion] + itaconate [mitochondrion]
   Genes: I2H247_TETBL and I2GY62_TETBL